L-threonine biosynthesis in Flavobacterium noncentrifugens

Class: Amino-acid biosynthesis. Proteins placed by automatic annotation (unreviewed entries).

Sub-pathway: L-threonine from L-aspartate
Step 1 of 5: aspartate kinase (EC 2.7.2.4). Genes: SAMN04487935_0449 (A0A1G8S8G3)
  L-aspartate + ATP = 4-phospho-L-aspartate + ADP [RHEA:23776]
Step 1 of 5: aspartate kinase (EC 2.7.2.4); homoserine dehydrogenase (EC 1.1.1.3). Genes: SAMN04487935_2806 (A0A1G8ZZ49)
  L-aspartate + ATP = 4-phospho-L-aspartate + ADP [RHEA:23776]
  L-homoserine + NAD(+) = L-aspartate 4-semialdehyde + NADH + H(+) [RHEA:15757]
  L-homoserine + NADP(+) = L-aspartate 4-semialdehyde + NADPH + H(+) [RHEA:15761]
Step 2 of 5: aspartate-semialdehyde dehydrogenase (EC 1.2.1.11). Genes: asd (SAMN04487935_0466, A0A1G8S9X1)
  L-aspartate 4-semialdehyde + phosphate + NADP(+) = 4-phospho-L-aspartate + NADPH + H(+) [RHEA:24284]
Step 3 of 5: homoserine dehydrogenase (EC 1.1.1.3). Genes: SAMN04487935_3148 (A0A1G9B1J4)
  L-homoserine + NAD(+) = L-aspartate 4-semialdehyde + NADH + H(+) [RHEA:15757]
  L-homoserine + NADP(+) = L-aspartate 4-semialdehyde + NADPH + H(+) [RHEA:15761]
Step 4 of 5: homoserine kinase (EC 2.7.1.39). Genes: thrB (SAMN04487935_2807, A0A1G8ZZ67)
  L-homoserine + ATP = O-phospho-L-homoserine + ADP + H(+) [RHEA:13985]
Step 5 of 5: threonine synthase (EC 4.2.3.1). Genes: SAMN04487935_2808 (A0A1G9A0Q3)
  O-phospho-L-homoserine + H2O = L-threonine + phosphate [RHEA:10840]
